Protein lipoylation via endogenous pathway in Naja naja

Class: Protein modification. Proteins placed by automatic annotation (unreviewed entries).

Sub-pathway: protein N(6)-(lipoyl)lysine from octanoyl-[acyl-carrier-protein]
Step 1 of 2: lipoyl(octanoyl) transferase (EC 2.3.1.181). Genes: LIPT2 (A0A8C6XGE4)
  octanoyl-[ACP] + L-lysyl-[protein] = N(6)-octanoyl-L-lysyl-[protein] + holo-[ACP] + H(+) [RHEA:17665]
Step 2 of 2: lipoyl synthase (EC 2.8.1.8). Genes: LIAS (A0A8C6VJE6)
  [[Fe-S] cluster scaffold protein carrying a second [4Fe-4S](2+) cluster] + N(6)-octanoyl-L-lysyl-[protein] + 2 oxidized [2Fe-2S]-[ferredoxin] + 2 S-adenosyl-L-methionine + 4 H(+) = [[Fe-S] cluster scaffold protein] + N(6)-[(R)-dihydrolipoyl]-L-lysyl-[protein] + 4 Fe(3+) + 2 hydrogen sulfide + 2 5'-deoxyadenosine + 2 L-methionine + 2 reduced [2Fe-2S]-[ferredoxin] [RHEA:16585]
